# Cyanoamino acid metabolism - Haemophilus parahaemolyticus
KEGG pathway hpaa00460
Organism: Haemophilus parahaemolyticus (Prokaryotes > Bacteria > other Gammaproteobacteria > Haemophilus)
Derived from the reference map by orthology, which does not show that the pathway is active here.
Class: Metabolism > Metabolism of other amino acids

Reactions:
* L-Aspartate => L-Asparagine. ATP + L-Aspartate + Ammonia <=> AMP + Diphosphate + L-Asparagine (R00483, EC 6.3.1.1). Catalysed by aspartate--ammonia ligase: E5Q53_06350.
* L-Asparagine => L-Aspartate. L-Asparagine + H2O <=> L-Aspartate + Ammonia (R00485, EC 3.5.1.1). Catalysed by L-asparaginase: E5Q53_00285.
* Glycine <=> L-Serine. 5,10-Methylenetetrahydrofolate + Glycine + H2O <=> Tetrahydrofolate + L-Serine (R00945, EC 2.1.2.1). Catalysed by glycine hydroxymethyltransferase: E5Q53_08235.
